Organism: Miscanthus sinensis
Source: MapMan bin assignment (PLAZA 5.0)

Genes assigned to this bin (6):
Misin04G213100, Misin07G279800, Misin13G140000, Misin18G010900, Misin19G016000, MisinT367100

MapMan bin: Protein modification > phosphorylation > CAMK protein kinase superfamily > protein kinase (PEPRK)
Identifier: 18.4.5.6
Parent bin: Protein modification > phosphorylation > CAMK protein kinase superfamily
